MapMan bin: Protein homeostasis > ubiquitin-proteasome system > 26S proteasome > 19S regulatory particle > ATPase components > regulatory component RPT2
Species: Trochodendron aralioides
Database: MapMan bin assignment (PLAZA 5.0)
Identifier: 19.2.5.2.1.2
Parent bin: Protein homeostasis > ubiquitin-proteasome system > 26S proteasome > 19S regulatory particle > ATPase components

Genes assigned to this bin (4):
- TAR633G2227
- TAR362G0976
- TAR365G0468
- TAR365G0354
